Pantothenate/CoA biosynthesis in Halothiobacillus neapolitanus c2

Genome GCF_000024765.1 (Gammaproteobacteria); 5 of 13 orthologous groups present.

- PanB, Ketopantoate hydroxymethyltransferase (COG0413; EC 2.1.2.11): HNEAP_RS05690 (WP_012824005.1, 280 aa)
  (6R)-5,10-methylene-5,6,7,8-tetrahydrofolate + 3-methyl-2-oxobutanoate + H2O = 2-dehydropantoate + (6S)-5,6,7,8-tetrahydrofolate
- PanC, Pantothenate synthetase (pantoate--beta-alanine ligase, AMP-forming) (COG0414; EC 6.3.2.1): HNEAP_RS05695 (WP_012824006.1, 283 aa)
  (R)-pantoate + beta-alanine + ATP = (R)-pantothenate + AMP + diphosphate + H(+)
- CoaBC, Phosphopantothenoylcysteine synthetase (COG0452; EC 4.1.1.36;EC 6.3.2.5): HNEAP_RS00860 (WP_012823076.1, 393 aa)
  N-[(R)-4-phosphopantothenoyl]-L-cysteine + H(+) = (R)-4'-phosphopantetheine + CO2; (R)-4'-phosphopantothenate + L-cysteine + CTP = N-[(R)-4-phosphopantothenoyl]-L-cysteine + CMP + diphosphate + H(+)
- CoaD, Phosphopantetheine adenylyltransferase (COG0669; EC 2.7.7.3): HNEAP_RS07800 (WP_012824421.1, 174 aa)
  (R)-4'-phosphopantetheine + ATP + H(+) = 3'-dephospho-CoA + diphosphate
- CoaE, Dephospho-CoA kinase (COG0237; EC 2.7.1.24): HNEAP_RS07925 (WP_012824446.1, 209 aa)
  3'-dephospho-CoA + ATP = ADP + CoA + H(+)
Not found in this genome: PanE (COG1893), PanD (COG0853), GadA (COG0076), aPPS (COG1701), CoaA (COG1072), PanK (COG5146), PoK (COG1829), CAB4 (COG1019)
